EMBL GEMs Nitrincola nitratireducens AK23: genome-scale metabolic model of Nitrincola nitratireducens AK23
Built automatically with CarveMe from the RefSeq genome (Machado et al. 2018, PMID 30192979).

The model has 1518 reactions, 1139 metabolites and 742 genes. Metabolites by compartment: cytosol 849, periplasm 172, extracellular space 118.
The model file names no subsystems; reactions are grouped by the subsystem or pathway that their identifiers have in BiGG, VMH, KEGG or MetaCyc, so a group may be only a fragment of its pathway.

Subsystems (reactions, genes):
- Glycerophospholipid metabolism: 128, 14
- Cofactor and Prosthetic Group Biosynthesis: 123, 106
- Exchange and demand reactions: 121, 0
- Cell Envelope Biosynthesis: 116, 51
- Transport, Inner Membrane: 108, 74
- Nucleotide Salvage Pathway: 79, 53
- Alternate Carbon Metabolism: 72, 60
- Transport, Outer Membrane Porin: 59, 3
- Transport: 45, 49
- Membrane Lipid Metabolism: 45, 22
- Arginine and proline metabolism: 33, 21
- Murein Recycling: 26, 19
- Inorganic Ion Transport and Metabolism: 25, 14
- PHAs Metabolism: 24, 2
- Purine and Pyrimidine Biosynthesis: 23, 20
- Transport, extracellular: 22, 18
- Valine, leucine, and isoleucine metabolism: 20, 13
- Tyrosine, Tryptophan, and Phenylalanine Metabolism: 19, 21
- Oxidative Phosphorylation: 19, 23
- Lipopolysaccharide Biosynthesis / Recycling: 19, 12
- Transport, Outer Membrane: 18, 5
- Aromatic Compounds Degradation, Toluene Pathway: 17, 6
- Lysine metabolism: 16, 10
- Methionine Metabolism: 16, 8
- Histidine metabolism: 16, 20
- Murein Biosynthesis: 13, 8
- Cysteine Metabolism: 13, 15
- Glycolysis / Gluconeogenesis: 13, 16
- Reactions with no subsystem: 13, 12
- Citric Acid Cycle: 12, 14
- Pentose phosphate pathway: 12, 9
- Threonine and Lysine Metabolism: 11, 13
- Folate Metabolism: 11, 14
- Alanine and Aspartate Metabolism: 10, 15
- Carbohydrates and related molecules: 9, 4
- Glycine and Serine Metabolism: 9, 12
- Membrane Metabolism: 9, 1
- 4 hydroxyphenylacetate catabolism: 8, 8
- Pyruvate metabolism: 8, 10
- Aromatic Compounds Degradation, B Ketoadipate pathway: 7, 4
- Anaplerotic Reactions: 7, 7
- Glutamate metabolism: 6, 9
- Amino acids and related molecules: 5, 4
- NAD Metabolism: 5, 2
- Lipids: 4, 1
- Vitamins and Cofactor Biosynthesis: 4, 2
- Lysine biosynthesis: 4, 2
- Sulfur metabolism: 4, 2
- Nitrogen metabolism: 4, 3
- Energy Metabolism: 4, 2
- Glycolysis: 3, 1
- Fatty Acid Degradation: 3, 2
- Propanoate metabolism: 3, 4
- Membrane bioenergetics: 3, 2
- Folate biosynthesis: 3, 2
- Pyrimidine catabolism: 3, 2
- Fatty acid activation: 3, 1
- Fatty Acid Metabolism: 3, 0
- Putative Transporters: 3, 1
- Glyoxylate Metabolism: 3, 3
- Methylglyoxal Metabolism: 3, 5
- Glycine, serine, alanine, and threonine metabolism: 3, 3
- TCA cycle: 2, 2
- Redox Metabolism: 2, 2
- Glycine, serine and threonine metabolism: 2, 2
- Aromatic Compound degradation: 2, 0
- Amino Acid Metabolism: 2, 1
- Purine metabolism: 2, 0
- Riboflavin metabolism: 2, 3
- Fructose and mannose metabolism: 2, 2
- Wood Ljungadhl Pathway: 2, 1
- Phosphate and sulfur: 2, 1
- Galactose metabolism: 2, 0
- Glyoxylate and dicarboxylate metabolism: 2, 6
- Glutathione metabolism: 2, 1
- Tyrosine metabolism: 2, 3
- Biomass and maintenance functions: 2, 3
- Gluconeogenesis: 2, 2
- Respiration: 2, 2
- Benzoate degradation: 1, 3
- Urea cycle and metabolism of amino groups: 1, 1
- Aminosugars metabolism: 1, 0
- Thiamine metabolism: 1, 0
- Coenzymes and prosthetic groups: 1, 0
- Phenylalanine, tyrosine and tryptophan biosynthesis: 1, 2
- Alternate Carbon and Nitrogen source, Amines and Polyamines Metabolism: 1, 1
- Other Amino Acid Metabolism: 1, 2
- Pyrimidine metabolism: 1, 1
- Valine, leucine and isoleucine degradation: 1, 0
- Fatty acid synthesis: 1, 0
- Iron uptake and metabolism: 1, 2
- Glycerolipid metabolism: 1, 2
- Calvin cycle/Pentose phosphate pathway: 1, 1
- Butanoate metabolism: 1, 1
- Terpenoid backbone biosynthesis: 1, 1
- Central Metabolism: 1, 2
- Channel-type facilitator: 1, 6
- Nucleotide Metabolism: 1, 0
- Inositol phosphate metabolism: 1, 0
- Inositol Metabolism: 1, 1
- Starch and sucrose metabolism: 1, 0
- Other: 1, 0
- Nitrite metabolism: 1, 1
- CoA Biosynthesis: 1, 0
- Nucleotides: 1, 2
- Oxidoreduction of electron transfer metabolites: 1, 1
- SUCC transport: 1, 1
- Cofactor and Prosthetic Group Metabolism: 1, 3
- Tryptophan metabolism: 1, 3
- Aminosugar metabolism: 1, 1
- UREA CYCLE: 1, 3
- Transport, ABC system: 1, 5
- Nucleotides and nucleic acids: 1, 0

Biomass reaction Biomass reaction: 0.000215957 10-Formyltetrahydrofolate + 0.497466 L-Alanine + 0.000215957 S-Adenosyl-L-methionine + 0.286451 L-Arginine + 0.233442 L-Asparagine + 0.233442 L-Aspartate + 52.4155 ATP + 0.00504062 Calcium + 0.00504062 Chloride + 0.000557809 Coenzyme A + 9.68419e-05 Co2+ + 0.129292 CTP + 0.000686609 Cu2+ + 0.0886878 L-Cysteine + 0.0253397 DATP + 0.0261638 DCTP + 0.0261638 DGTP + 0.0253397 DTTP + 0.000215957 Flavin adenine dinucleotide oxidized + 0.00650293 Fe2+ + 0.00756142 Fe3+ + 0.254849 L-Glutamine + 0.254849 L-Glutamate + 0.59329 Glycine + 0.208303 GTP + 47.0666 H2O + 0.0917461 L-Histidine + 0.281354 L-Isoleucine + 0.189029 Potassium + 0.436303 L-Leucine + 0.332324 L-Lysine + 0.148832 L-Methionine + 0.00840103 Magnesium + 0.000215957 5,10-Methylenetetrahydrofolate + 0.000669178 Mn2+ + 9.68419e-05 Menaquinol 8 + 0.00177318 Nicotinamide adenine dinucleotide + 0.000432883 Nicotinamide adenine dinucleotide phosphate + 0.179414 L-Phenylalanine + 0.214074 L-Proline + 0.000215957 Pyridoxal 5'-phosphate + 0.000215957 Riboflavin + 0.208977 L-Serine + 0.004201 Sulfate + 0.000215957 5,6,7,8-Tetrahydrofolate + 0.000215957 Thiamine diphosphate + 0.245675 L-Threonine + 0.0550478 L-Tryptophan + 0.133541 L-Tyrosine + 0.0968419 Undecaprenyl-diphospho-N-acetylmuramoyl-(N-acetylglucosamine)-L-ala-D-glu-meso-2,6-diaminopimeloyl-D-ala-D-ala + 0.139553 UTP + 0.409798 L-Valine + 0.000330231 Zinc => 52.2462 ADP + 52.2462 H+ + 52.242 Phosphate + 0.749462 Diphosphate